Organism: Leucobacter massiliensis. Proteins placed by automatic annotation (unreviewed entries).

Member: beta-ketoacyl-[acyl-carrier-protein] synthase III (EC 2.3.1.180). Genes: fabH (B4915_03795, A0A2S9QRH1)
  malonyl-[ACP] + acetyl-CoA + H(+) = 3-oxobutanoyl-[ACP] + CO2 + CoA [RHEA:12080]
Member: beta-ketoacyl-[acyl-carrier-protein] synthase I (EC 2.3.1.41); beta-ketoacyl-[acyl-carrier-protein] synthase II (EC 2.3.1.179). Genes: B4915_03805 (A0A2S9QRG2)
  a fatty acyl-[ACP] + malonyl-[ACP] + H(+) = a 3-oxoacyl-[ACP] + holo-[ACP] + CO2 [RHEA:22836]
  (9Z)-hexadecenoyl-[ACP] + malonyl-[ACP] + H(+) = 3-oxo-(11Z)-octadecenoyl-[ACP] + holo-[ACP] + CO2 [RHEA:55040]
Other members. Genes: acpP (B4915_03800, A0A2S9QRG8)

Pathway: fatty acid biosynthesis (lipid metabolism) in Leucobacter massiliensis.
